Path2Models BMID000000142422: Pentose phosphate pathway
Organism: Brucella suis biovar 1 (strain 1330)
20 reactions and 17 genes.
The model assigns no subsystems; reactions are grouped by the KEGG pathway of their KEGG reaction, so a group may be only a fragment of its pathway. Arrows are two-way because the pipeline did not curate directions.

- D-fructofuranose 1,6-bisphosphate(4-) ⇌ D-glyceraldehyde 3-phosphate + glycerone phosphate in the intracellular. D-fructose-1,6-bisphosphate D-glyceraldehyde-3-phosphate-lyase (glycerone-phosphate-forming) (EC 4.1.2.13), encoded by BS1330_II0864. KEGG R01068, R01070.
- sedoheptulose 7-phosphate(2-) + D-glyceraldehyde 3-phosphate ⇌ D-xylulose 5-phosphate(2-) + D-ribose 5-phosphate in the intracellular. Sedoheptulose-7-phosphate:D-glyceraldehyde-3-phosphate glycolaldehyde transferase (EC 2.2.1.1), encoded by BS1330_I1721. KEGG R01641.
- H(+) + AMP + 5-phosphoribosyl diphosphate ⇌ ATP + D-ribose 5-phosphate in the intracellular. ATP:D-ribose-5-phosphate diphosphotransferase (EC 2.7.6.1), encoded by BS1330_I1527. KEGG R01049.
- H(+) + ADP + D-ribose 5-phosphate ⇌ ATP + beta-D-ribose in the intracellular. ATP:D-ribose 5-phosphotransferase (EC 2.7.1.15), encoded by BS1330_II0005. KEGG R01051.
- D-ribulose 5-phosphate(2-) ⇌ D-ribose 5-phosphate in the intracellular. D-ribose-5-phosphate aldose-ketose-isomerase (EC 5.3.1.20, 5.3.1.6), encoded by BS1330_I1006 or BS1330_II0863. KEGG R01056.
- alpha-D-ribose 1-phosphate(2-) ⇌ D-ribose 5-phosphate in the intracellular. D-Ribose 1,5-phosphomutase (EC 5.4.2.2, 5.4.2.7), encoded by BS1330_I0058. KEGG R01057.
- D-xylulose 5-phosphate(2-) ⇌ D-ribulose 5-phosphate(2-) in the intracellular. D-Ribulose-5-phosphate 3-epimerase (EC 5.1.3.1), encoded by BS1330_I0846. KEGG R01529.
- CO(2) + D-ribulose 5-phosphate(2-) + NADPH ⇌ 6-phosphonatooxy-D-gluconate + NADP(+) in the intracellular. 6-phospho-D-gluconate:NADP+ 2-oxidoreductase (decarboxylating) (EC 1.1.1.-, 1.1.1.44), encoded by BS1330_II0110. KEGG R01528.
- H2O + 6-O-phosphono-D-glucono-1,5-lactone ⇌ H(+) + 6-phosphonatooxy-D-gluconate in the intracellular. 6-Phospho-D-glucono-1,5-lactone lactonohydrolase (EC 3.1.1.31), encoded by BS1330_II0772. KEGG R02035.
- H(+) + 6-O-phosphono-D-glucono-1,5-lactone + NADPH ⇌ NADP(+) + beta-D-glucose 6-phosphate(2-) in the intracellular. D-glucose-6-phosphate:NADP+ 1-oxidoreductase (EC 1.1.1.49), encoded by BS1330_II0771. KEGG R00835, R02736.
- alpha-D-glucose 6-phosphate(2-) ⇌ beta-D-glucose 6-phosphate(2-) in the intracellular. alpha-D-Glucose 6-phosphate ketol-isomerase (EC 5.1.3.15, 5.3.1.9), encoded by BS1330_I0286. KEGG R02739.
- D-xylulose 5-phosphate(2-) + D-erythrose 4-phosphate(2-) ⇌ D-glyceraldehyde 3-phosphate + beta-D-fructofuranose 6-phosphate(2-) in the intracellular. D-Fructose 6-phosphate:D-glyceraldehyde-3-phosphate glycolaldehyde transferase (EC 2.2.1.1), encoded by BS1330_I1721. KEGG R01067, R01830.
- D-erythrose 4-phosphate(2-) + beta-D-fructofuranose 6-phosphate(2-) ⇌ sedoheptulose 7-phosphate(2-) + D-glyceraldehyde 3-phosphate in the intracellular. sedoheptulose-7-phosphate:D-glyceraldehyde-3-phosphate glyceronetransferase (EC 2.2.1.2), encoded by BS1330_I1799. KEGG R01827, R08575.
- H2O + D-fructofuranose 1,6-bisphosphate(4-) ⇌ beta-D-fructofuranose 6-phosphate(2-) + phosphate in the intracellular. D-Fructose-1,6-bisphosphate 1-phosphohydrolase (EC 3.1.3.11), encoded by BS1330_I1269 or BS1330_II0865. KEGG R00762, R04780.
- beta-D-fructofuranose 6-phosphate(2-) ⇌ alpha-D-glucose 6-phosphate(2-) in the intracellular. alpha-D-Glucose 6-phosphate ketol-isomerase (EC 5.3.1.9), encoded by BS1330_I0286. KEGG R02740.
- H(+) + D-fructofuranose 1,6-bisphosphate(4-) + ADP ⇌ ATP + beta-D-fructofuranose 6-phosphate(2-) in the intracellular. ATP:D-fructose-6-phosphate 1-phosphotransferase (EC 2.7.1.11), encoded by BS1330_I1269 or BS1330_II0865. KEGG R00756, R04779.
- H(+) + AMP + D-fructofuranose 1,6-bisphosphate(4-) ⇌ ADP + beta-D-fructofuranose 6-phosphate(2-) in the intracellular. ADP:D-fructose-6-phosphate 1-phosphotransferase (EC 2.7.1.146), encoded by BS1330_I1269 or BS1330_II0865. KEGG R05805, R09084.
- 5-phosphoribosyl diphosphate + ADP ⇌ ATP + alpha-D-ribose 1,5-bisphosphate in the intracellular. ATP:ribose-1,5-bisphosphate phosphotransferase (EC 2.7.4.23), encoded by BS1330_I1095. KEGG R06836.
- H(+) + 2-deoxy-D-ribofuranose 5-phosphate(2-) + ADP ⇌ ATP + Deoxyribose in the intracellular. R02750 (EC 2.7.1.15), encoded by BS1330_II0005. KEGG R02750.
- H(+) + 2-dehydro-3-deoxy-6-phosphonato-D-gluconate(3-) + ADP ⇌ ATP + 2-dehydro-3-deoxy-D-gluconate in the intracellular. ATP:2-dehydro-3-deoxy-D-gluconate 6-phosphotransferase (EC 2.7.1.45), encoded by BS1330_I0854. KEGG R01541.

Genes: BS1330_II0864, BS1330_I1269, BS1330_II0865, BS1330_I0286, BS1330_I1095, BS1330_II0005, BS1330_I1527, BS1330_I1721, BS1330_I1006, BS1330_II0863, BS1330_I0846, BS1330_II0110, BS1330_II0772, BS1330_II0771, BS1330_I0854, BS1330_I1799, BS1330_I0058